# Taurine and hypotaurine metabolism - Anabaenopsis elenkinii
KEGG pathway aee00430
Organism: Anabaenopsis elenkinii (Prokaryotes > Bacteria > Cyanobacteriota > Anabaenopsis)
The steps and any description are KEGG's general ones. This genome's genes are matched to them by orthology.
Class: Metabolism > Metabolism of other amino acids

## Reactions
* Acetyl phosphate <=> Acetate. ATP + Acetate <=> ADP + Acetyl phosphate (R00315, EC 2.7.2.1). Catalysed by acetate kinase: IM676_10805.
* Taurine => 5-L-Glutamyl-taurine. (5-L-Glutamyl)-peptide + Taurine <=> Peptide + 5-L-Glutamyl-taurine (R01687, EC 2.3.2.2). Catalysed by gamma-glutamyltranspeptidase / glutathione hydrolase: ggt (IM676_09600).
* L-Alanine <=> Pyruvate. L-Alanine + NAD+ + H2O <=> Pyruvate + Ammonia + NADH + H+ (R00396, EC 1.4.1.1). Catalysed by alanine dehydrogenase: ald (IM676_12990).
